One subsystem of AGORA2 Lachnospiraceae nov ERR1022343, a genome-scale metabolic model of Lachnospiraceae nov ERR1022343, version 2.01: 14 reactions and 18 genes.
Reactions are grouped by the subsystem they have in other AGORA2 strains.

1. trans-4-Hydroxy-L-proline 2-epimerase, EC 5.1.1.8
   trans-4-hydroxy-L-proline ⇌ cis-4-Hydroxy-D-proline  (cytoplasm)
   Genes: ERR1022343.contigs.RAST.CDS.479 or ERR1022343.contigs.RAST.CDS.498

2. cis-4-Hydroxy-D-proline:oxygen oxidoreductase (deaminating), EC 1.4.3.3
   cis-4-Hydroxy-D-proline + O2 → 1-Pyrroline-4-hydroxy-2-carboxylate + Hydrogen peroxide + proton  (cytoplasm)
   Genes: ERR1022343.contigs.RAST.CDS.490 or ERR1022343.contigs.RAST.CDS.501

3. 5-deoxyadenosine nuclosidase
   5-Deoxyadenosine + Water → 5-deoxyribose + Adenine  (cytoplasm)

4. acetylornithine transaminase, EC 2.6.1.11
   N(2)-acetyl-L-ornithine + 2-Oxoglutarate ⇌ 2-acetamido-5-oxopentanoate + L-glutamate  (cytoplasm)
   Genes: ERR1022343.contigs.RAST.CDS.3161

5. glutamate 5-kinase, EC 2.7.2.11
   ATP + L-glutamate → ADP + L-Glutamate 5-phosphate  (cytoplasm)
   Genes: ERR1022343.contigs.RAST.CDS.1433

6. Glutamate-5-semialdehyde dehydrogenase, reversible, EC 1.2.1.41
   L-Glutamate 5-phosphate + proton + Nicotinamide adenine dinucleotide phosphate - reduced ⇌ L-Glutamate 5-semialdehyde + Nicotinamide adenine dinucleotide phosphate + hydrogenphosphate  (cytoplasm)
   Genes: ERR1022343.contigs.RAST.CDS.1429

7. ornithine transacetylase, EC 2.3.1.35
   N(2)-acetyl-L-ornithine + L-glutamate ⇌ N-acetyl-L-glutamate(2-) + Ornithine  (cytoplasm)
   Genes: ERR1022343.contigs.RAST.CDS.3159

8. acetylglutamate kinase, EC 2.7.2.8
   N-acetyl-L-glutamate(2-) + ATP → N-acetyl-L-gamma-glutamyl phosphate(3-) + ADP  (cytoplasm)
   Genes: ERR1022343.contigs.RAST.CDS.3160

9. Carbamate kinase
   ATP + Carbon dioxide + Ammonium → ADP + Carbamoyl phosphate + 2 proton  (cytoplasm)
   Genes: ERR1022343.contigs.RAST.CDS.2895

10. L-Erythro-4-Hydroxyglutamate:2-Oxoglutarate Aminotransferase, EC 2.6.1.1
   2-Oxoglutarate + erythro-4-hydroxy-L-glutamate(1-) → 4-hydroxy-2-oxoglutarate(2-) + L-glutamate  (cytoplasm)
   Genes: ERR1022343.contigs.RAST.CDS.2070 or ERR1022343.contigs.RAST.CDS.1519 or ERR1022343.contigs.RAST.CDS.1886 or ERR1022343.contigs.RAST.CDS.559

11. 2-dehydro-3-deoxy-phosphogluconate aldolase, EC 4.1.2.14
   4-hydroxy-2-oxoglutarate(2-) ⇌ glyoxylate + Pyruvate  (cytoplasm)
   Genes: ERR1022343.contigs.RAST.CDS.1523 and (ERR1022343.contigs.RAST.CDS.1523 or ERR1022343.contigs.RAST.CDS.584)

12. methylthioadenosine nucleosidase, EC 3.2.2.16
   5-Methylthioadenosine + Water → 5-Methylthio-D-ribose + Adenine  (cytoplasm)
   Genes: ERR1022343.contigs.RAST.CDS.1213 and ERR1022343.contigs.RAST.CDS.1213

13. L-ProlineNADP+ 5-oxidoreductase, EC 1.5.1.2
   Nicotinamide adenine dinucleotide phosphate + L-proline ⇌ 1-Pyrroline-5-carboxylate + 2 proton + Nicotinamide adenine dinucleotide phosphate - reduced  (cytoplasm)
   Genes: ERR1022343.contigs.RAST.CDS.829

14. L-ProlineNAD+ 5-Oxidoreductase, EC 1.5.1.2, 1.5.99.8
   Nicotinamide adenine dinucleotide + L-proline → 1-Pyrroline-5-carboxylate + 2 proton + Nicotinamide adenine dinucleotide - reduced  (cytoplasm)
   Genes: ERR1022343.contigs.RAST.CDS.829

Subsystem: Arginine and proline metabolism